A KEGG organism pathway
Organism: Marinobacterium iners (Prokaryotes > Bacteria > other Gammaproteobacteria > Marinobacterium)
Projected from a reference pathway through KEGG orthologs, so not all of it need apply to this organism.

## Reaction sequence 1
Step 1: L-Valine <=> 3-Methyl-2-oxobutanoic acid. L-Valine + 2-Oxoglutarate <=> 3-Methyl-2-oxobutanoic acid + L-Glutamate (R01214, EC 2.6.1.42). Catalysed by branched-chain amino acid aminotransferase: CFI10_18180.
Step 2: 3-Methyl-2-oxobutanoic acid => 2-Dehydropantoate. 5,10-Methylenetetrahydrofolate + 3-Methyl-2-oxobutanoic acid + H2O <=> Tetrahydrofolate + 2-Dehydropantoate (R01226, EC 2.1.2.11). Catalysed by 3-methyl-2-oxobutanoate hydroxymethyltransferase: panB (CFI10_16740).
Step 3: 2-Dehydropantoate <=> (R)-Pantoate. (R)-Pantoate + NADP+ <=> 2-Dehydropantoate + NADPH + H+ (R02472, EC 1.1.1.169). Catalysed by 2-dehydropantoate 2-reductase: CFI10_03450, CFI10_04430, CFI10_07665.
Step 4: New starting compound: L-Aspartate => beta-Alanine. L-Aspartate <=> beta-Alanine + CO2 (R00489, EC 4.1.1.11). Catalysed by aspartate 1-decarboxylase: CFI10_09190.
Step 5: (R)-Pantoate + beta-Alanine => Pantothenate. ATP + (R)-Pantoate + beta-Alanine <=> AMP + Diphosphate + Pantothenate (R02473, EC 6.3.2.1). Catalysed by pantoate--beta-alanine ligase: CFI10_16745.

## Reaction sequence 2
Step 1: Pantothenate => D-4'-Phosphopantothenate. ATP + Pantothenate <=> ADP + D-4'-Phosphopantothenate (R03018, EC 2.7.1.33). Catalysed by type III pantothenate kinase: CFI10_01120.
Step 2: D-4'-Phosphopantothenate => (R)-4'-Phosphopantothenoyl-L-cysteine. CTP + D-4'-Phosphopantothenate + L-Cysteine <=> CMP + Diphosphate + (R)-4'-Phosphopantothenoyl-L-cysteine (R04231, EC 6.3.2.5). Catalysed by phosphopantothenoylcysteine decarboxylase / phosphopantothenate---cysteine ligase: CFI10_18590.
Step 3: (R)-4'-Phosphopantothenoyl-L-cysteine => Pantetheine 4'-phosphate. (R)-4'-Phosphopantothenoyl-L-cysteine <=> Pantetheine 4'-phosphate + CO2 (R03269, EC 4.1.1.36). Catalysed by phosphopantothenoylcysteine decarboxylase / phosphopantothenate---cysteine ligase: CFI10_18590.
Step 4: Pantetheine 4'-phosphate <=> Dephospho-CoA. ATP + Pantetheine 4'-phosphate <=> Diphosphate + Dephospho-CoA (R03035, EC 2.7.7.3). Catalysed by pantetheine-phosphate adenylyltransferase: CFI10_18500.
Step 5: Dephospho-CoA => CoA. ATP + Dephospho-CoA <=> ADP + CoA (R00130, EC 2.7.1.24). Catalysed by dephospho-CoA kinase: CFI10_13835.

## Further reactions
* 3-Aminopropanal => beta-Alanine. 3-Aminopropanal + NAD+ + H2O <=> beta-Alanine + NADH + H+ (R00904, EC 1.2.1.3). Catalysed by aldehyde dehydrogenase (NAD+): CFI10_08090.
* Pantetheine 4'-phosphate <=> Dephospho-CoA. Dephospho-CoA + H2O <=> Pantetheine 4'-phosphate + AMP (R03036, EC 3.6.1.9). Catalysed by nucleoside triphosphate diphosphatase: CFI10_05230.
* CoA + Apo-[acyl-carrier protein] => Acyl-carrier protein + Adenosine 3',5'-bisphosphate. CoA + Apo-[acyl-carrier protein] <=> Adenosine 3',5'-bisphosphate + Acyl-carrier protein (R01625, EC 2.7.8.7). Catalysed by holo-[acyl-carrier protein] synthase: CFI10_05215.
* Pyruvate => (S)-2-Acetolactate. (S)-2-Acetolactate + CO2 <=> 2 Pyruvate (R00226, EC 2.2.1.6). Catalysed by acetolactate synthase I/II/III large subunit: ilvB (CFI10_01590), CFI10_02330, CFI10_17470; acetolactate synthase I/III small subunit: CFI10_01595.
* (S)-2-Acetolactate => (R)-2,3-Dihydroxy-3-methylbutanoate. (R)-2,3-Dihydroxy-3-methylbutanoate + NADP+ <=> (S)-2-Acetolactate + NADPH + H+ (R04439, EC 1.1.1.86). Catalysed by ketol-acid reductoisomerase: CFI10_01635.
* (R)-2,3-Dihydroxy-3-methylbutanoate => 3-Methyl-2-oxobutanoic acid. (R)-2,3-Dihydroxy-3-methylbutanoate <=> 3-Methyl-2-oxobutanoic acid + H2O (R04441, EC 4.2.1.9). Catalysed by dihydroxy-acid dehydratase: CFI10_18250.
* Pantetheine => Pantetheine 4'-phosphate. ATP + Pantetheine <=> ADP + Pantetheine 4'-phosphate (R02971, EC 2.7.1.33). Catalysed by type III pantothenate kinase: CFI10_01120.
* N-((R)-Pantothenoyl)-L-cysteine => (R)-4'-Phosphopantothenoyl-L-cysteine. ATP + N-((R)-Pantothenoyl)-L-cysteine <=> ADP + (R)-4'-Phosphopantothenoyl-L-cysteine (R04391, EC 2.7.1.33). Catalysed by type III pantothenate kinase: CFI10_01120.

This pathway is Pantothenate and CoA biosynthesis - Marinobacterium iners.
KEGG pathway mgeo00770
Class: Metabolism > Metabolism of cofactors and vitamins

## Modules complete in this genome
* Valine/isoleucine biosynthesis, pyruvate => valine / 2-oxobutanoate => isoleucine (M00019)
* Pantothenate biosynthesis, valine/L-aspartate => pantothenate (M00119)
* Coenzyme A biosynthesis, pantothenate => CoA (M00120)
